L-alanine degradation via transaminase pathway in Peronospora effusa

Class: Amino-acid degradation. Proteins placed by automatic annotation (unreviewed entries).

Other members. Genes: DD238_001323 (A0A3M6VTJ7)
